Organism: Secale cereale
Source: MapMan bin assignment (PLAZA 5.0)

Genes assigned to this bin (1):
- GWHGASIY014012

MapMan bin: Cytoskeleton organisation > actin and tubulin folding > Prefoldin co-chaperone complex > component PFD6
Identifier: 20.3.2.6
Parent bin: Cytoskeleton organisation > actin and tubulin folding > Prefoldin co-chaperone complex
